A KEGG organism pathway
Organism: Methylobacterium organophilum (Prokaryotes > Bacteria > Alphaproteobacteria > Methylobacterium)
Genes are placed on KEGG's reference pathway by orthology. The organism may not use every step.

[Reaction sequence 1]
(1) UDP-glucose => UDP-glucuronate. UDP-glucose + H2O + 2 NAD+ <=> UDP-glucuronate + 2 NADH + 2 H+ (R00286, EC 1.1.1.22). Catalysed by UDPglucose 6-dehydrogenase: MMB17_04545, MMB17_13770.
(2) UDP-glucuronate <=> UDP-D-galacturonate (R01385, EC 5.1.3.6). Catalysed by UDP-glucuronate 4-epimerase: MMB17_17290.

[Further reactions]
* L-Gulonate <=> L-Gulono-1,4-lactone. L-Gulono-1,4-lactone + H2O <=> L-Gulonate (R02933, EC 3.1.1.17). Catalysed by gluconolactonase: MMB17_01895.

This pathway is Ascorbate and aldarate metabolism - Methylobacterium organophilum.
KEGG pathway mog00053
Class: Metabolism > Carbohydrate metabolism

[Modules complete in this genome]
* UDP-GlcA/GalA biosynthesis, UDP-Glc => UDP-GlcA => UDP-GalA (M00999)
